Pathway: O-Antigen nucleotide sugar biosynthesis - Postia placenta
KEGG pathway ppl00541
Organism: Postia placenta (Eukaryotes > Fungi > Basidiomycetes > Agaricomycetes)
Genes are placed on KEGG's reference pathway by orthology. The organism may not use every step.
Only part of this genome's gene assignments is listed here.
Class: Metabolism > Glycan biosynthesis and metabolism

## Reactions
Ferricytochrome b5 => Ferrocytochrome b5. NADH + 2 Ferricytochrome b5 <=> NAD+ + 2 Ferrocytochrome b5 + H+ (R00100, EC 1.6.2.2). Catalysed by cytochrome-b5 reductase: POSPLDRAFT_94131.
